Phenylalanine, tyrosine and tryptophan biosynthesis - Apaloderma vittatum (bar-tailed trogon)
KEGG pathway avit00400
Organism: Apaloderma vittatum (bar-tailed trogon) (Eukaryotes > Animals > Birds > other Telluraves)
The steps and any description are KEGG's general ones. This genome's genes are matched to them by orthology.
Class: Metabolism > Amino acid metabolism

Reactions
- Phenylpyruvate <=> L-Phenylalanine. L-Phenylalanine + 2-Oxoglutarate <=> Phenylpyruvate + L-Glutamate (R00694, EC 2.6.1.1, 2.6.1.5). Catalysed by tyrosine aminotransferase: TAT (104280432); aspartate aminotransferase, cytoplasmic: GOT1 (104279593); aspartate aminotransferase, mitochondrial: GOT2 (104276385).
- 3-(4-Hydroxyphenyl)pyruvate <=> L-Tyrosine. L-Tyrosine + 2-Oxoglutarate <=> 3-(4-Hydroxyphenyl)pyruvate + L-Glutamate (R00734, EC 2.6.1.1, 2.6.1.5). Catalysed by tyrosine aminotransferase: TAT; aspartate aminotransferase, cytoplasmic: GOT1; aspartate aminotransferase, mitochondrial: GOT2.
- L-Phenylalanine => L-Tyrosine. Tetrahydrobiopterin + L-Phenylalanine + Oxygen <=> Dihydrobiopterin + L-Tyrosine + H2O (R01795, EC 1.14.16.1). Catalysed by phenylalanine-4-hydroxylase: PAH (104277175).

Compounds on the reference map, across all species
Phosphoenolpyruvate; L-Tryptophan; L-Phenylalanine; L-Tyrosine; Anthranilate; 5-Phospho-alpha-D-ribose 1-diphosphate; Phenylpyruvate; 3,4-Dihydroxybenzoate; Chorismate; Prephenate; D-Erythrose 4-phosphate; Quinate; D-Fructose 1,6-bisphosphate; L-Aspartate 4-semialdehyde; Indole; Shikimate; 3-Hydroxybenzoate; L-Arogenate; 3-Dehydroquinate; D-Fructose 1-phosphate; 3-(4-Hydroxyphenyl)pyruvate; 5-O-(1-Carboxyvinyl)-3-phosphoshikimate; 1-(2-Carboxyphenylamino)-1-deoxy-D-ribulose 5-phosphate; 3-Dehydroshikimate; Shikimate 3-phosphate; Indoleglycerol phosphate; N-(5-Phospho-D-ribosyl)anthranilate; 2-Dehydro-3-deoxy-D-arabino-heptonate 7-phosphate; 6-Deoxy-5-ketofructose 1-phosphate; 2-Amino-3,7-dideoxy-D-threo-hept-6-ulosonic acid; L-Homophenylalanine; 2-Oxo-4-phenylbutyric acid; 2-Benzylmalic acid; 3-Benzylmalic acid; (4R,5R)-4,5-Dihydroxycyclohexa-1(6),2-diene-1-carboxylate

Related pathways
- Glycolysis / Gluconeogenesis; Pentose phosphate pathway; Ubiquinone and other terpenoid-quinone biosynthesis; Tyrosine metabolism; Phenylalanine metabolism; Tryptophan metabolism; Folate biosynthesis
